Pathway: Histidine metabolism - Pseudonocardia autotrophica
KEGG pathway paut00340
Organism: Pseudonocardia autotrophica (Prokaryotes > Bacteria > Actinomycetota > Pseudonocardia)
Projected from a reference pathway through KEGG orthologs, so not all of it need apply to this organism.
Class: Metabolism > Amino acid metabolism

## Histidine biosynthesis, PRPP => histidine (module M00026, complete in this genome)
Step 1: 5-Phospho-alpha-D-ribose 1-diphosphate <=> 1-(5-Phospho-D-ribosyl)-ATP. 1-(5-Phospho-D-ribosyl)-ATP + Diphosphate <=> ATP + 5-Phospho-alpha-D-ribose 1-diphosphate (R01071, EC 2.4.2.17). Catalysed by ATP phosphoribosyltransferase: hisG (Pdca_33400).
Step 2: 1-(5-Phospho-D-ribosyl)-ATP => Phosphoribosyl-AMP. 1-(5-Phospho-D-ribosyl)-ATP + H2O <=> Phosphoribosyl-AMP + Diphosphate (R04035, EC 3.6.1.31). Catalysed by phosphoribosyl-ATP pyrophosphohydrolase: hisE (Pdca_33390).
Step 3: Phosphoribosyl-AMP => 5-(5-Phospho-D-ribosylaminoformimino)-1-(5-phosphoribosyl)-imidazole-4-carboxamide. Phosphoribosyl-AMP + H2O <=> 5-(5-Phospho-D-ribosylaminoformimino)-1-(5-phosphoribosyl)-imidazole-4-carboxamide (R04037, EC 3.5.4.19). Catalysed by phosphoribosyl-AMP cyclohydrolase: hisI (Pdca_42470).
Step 4: 5-(5-Phospho-D-ribosylaminoformimino)-1-(5-phosphoribosyl)-imidazole-4-carboxamide <=> N-(5'-Phospho-D-1'-ribulosylformimino)-5-amino-1-(5''-phospho-D-ribosyl)-4-imidazolecarboxamide (R04640, EC 5.3.1.16). Catalysed by phosphoribosyl isomerase A: priA_2 (Pdca_42490).
Step 5: N-(5'-Phospho-D-1'-ribulosylformimino)-5-amino-1-(5''-phospho-D-ribosyl)-4-imidazolecarboxamide => D-erythro-1-(Imidazol-4-yl)glycerol 3-phosphate. N-(5'-Phospho-D-1'-ribulosylformimino)-5-amino-1-(5''-phospho-D-ribosyl)-4-imidazolecarboxamide + L-Glutamine <=> D-erythro-1-(Imidazol-4-yl)glycerol 3-phosphate + 1-(5'-Phosphoribosyl)-5-amino-4-imidazolecarboxamide + L-Glutamate (R04558, EC 4.3.2.10). Catalysed by imidazole glycerol-phosphate synthase subunit HisF: hisF (Pdca_42480); imidazole glycerol-phosphate synthase subunit HisH: hisH (Pdca_42500).
Step 6: D-erythro-1-(Imidazol-4-yl)glycerol 3-phosphate => 3-(Imidazol-4-yl)-2-oxopropyl phosphate. D-erythro-1-(Imidazol-4-yl)glycerol 3-phosphate <=> 3-(Imidazol-4-yl)-2-oxopropyl phosphate + H2O (R03457, EC 4.2.1.19). Catalysed by imidazoleglycerol-phosphate dehydratase: hisB (Pdca_42560).
Step 7: 3-(Imidazol-4-yl)-2-oxopropyl phosphate <=> L-Histidinol phosphate. L-Histidinol phosphate + 2-Oxoglutarate <=> 3-(Imidazol-4-yl)-2-oxopropyl phosphate + L-Glutamate (R03243, EC 2.6.1.9). Catalysed by histidinol-phosphate aminotransferase: hisC_1 (Pdca_02470), hisC_2 (Pdca_41360), hisC_3 (Pdca_42570).
Step 8: L-Histidinol phosphate => L-Histidinol. L-Histidinol phosphate + H2O <=> L-Histidinol + Orthophosphate (R03013, EC 3.1.3.15). Catalysed by histidinol-phosphatase: suhB_2 (Pdca_56690).
Step 9: L-Histidinol => L-Histidinal. L-Histidinol + NAD+ <=> L-Histidinal + NADH + H+ (R03012, EC 1.1.1.23). Catalysed by histidinol dehydrogenase: hisD (Pdca_42580).
Step 10: L-Histidinal => L-Histidine. L-Histidinal + H2O + NAD+ <=> L-Histidine + NADH + H+ (R01163, EC 1.1.1.23). Catalysed by histidinol dehydrogenase: hisD.

## Ergothioneine biosynthesis, bacteria, histidine => ergothioneine (module M01062, partly present)
Step 1: L-Glutamate + L-Cysteine => gamma-L-Glutamyl-L-cysteine. ATP + L-Glutamate + L-Cysteine <=> ADP + Orthophosphate + gamma-L-Glutamyl-L-cysteine (R00894, EC 6.3.2.2). Catalysed by glutamate---cysteine ligase: Pdca_32220.
Step 2: New starting compound: L-Histidine => Hercynine. L-Histidine + 3 S-Adenosyl-L-methionine + H+ <=> Hercynine + 3 S-Adenosyl-L-homocysteine (R01169, EC 2.1.1.44). Catalysed by L-histidine Nalpha-methyltransferase: Pdca_32250, Pdca_32260.
Step 3: gamma-L-Glutamyl-L-cysteine + Hercynine => gamma-L-Glutamyl-S-(hercyn-2-yl)-L-cysteine S-oxide. Hercynine + gamma-L-Glutamyl-L-cysteine + Oxygen <=> gamma-L-Glutamyl-S-(hercyn-2-yl)-L-cysteine S-oxide + H2O (R11013, EC 1.14.99.50). Catalysed by gamma-glutamyl hercynylcysteine S-oxide synthase: egtB (Pdca_32230).
Step 4: gamma-L-Glutamyl-S-(hercyn-2-yl)-L-cysteine S-oxide => S-(Hercyn-2-yl)-L-cysteine S-oxide. gamma-L-Glutamyl-S-(hercyn-2-yl)-L-cysteine S-oxide + H2O <=> S-(Hercyn-2-yl)-L-cysteine S-oxide + L-Glutamate (R11021, EC 3.5.1.118). Catalysed by gamma-glutamyl hercynylcysteine S-oxide hydrolase: egtC (Pdca_32240).
Step 5: S-(Hercyn-2-yl)-L-cysteine S-oxide => Ergothioneine. Reaction R11023. No gene is listed for this step.

## Further reactions
* Imidazole-4-acetaldehyde => Imidazole-4-acetate. Imidazole-4-acetaldehyde + NAD+ + H2O <=> Imidazole-4-acetate + NADH + H+ (R04065, EC 1.2.1.3). Catalysed by aldehyde dehydrogenase (NAD+): Pdca_05910, Pdca_20790, Pdca_29420, Pdca_37900, Pdca_38390, Pdca_39800, Pdca_47800, Pdca_50910, Pdca_50970, Pdca_52740.

## Modules complete in this genome
* Histidine biosynthesis, PRPP => histidine (M00026)
